Pathway: Valine, leucine and isoleucine degradation - Thermodesulfovibrio obliviosus
KEGG pathway tob00280
Organism: Thermodesulfovibrio obliviosus (Prokaryotes > Bacteria > Nitrospirota > Thermodesulfovibrio)
The steps and any description are KEGG's general ones. This genome's genes are matched to them by orthology.
Only part of this genome's gene assignments is listed here.
Class: Metabolism > Amino acid metabolism

Reactions
  Enzyme N6-(dihydrolipoyl)lysine => Enzyme N6-(lipoyl)lysine. Enzyme N6-(dihydrolipoyl)lysine + NAD+ <=> Enzyme N6-(lipoyl)lysine + NADH + H+ (R07618, EC 1.8.1.4). Catalysed by dihydrolipoyl dehydrogenase: lpdA (V4D31_04420).
